Protein homeostasis > autophagy > phagophore expansion > ATG12-ATG5-ATG16 conjugation system > ATG12-conjugation E2 protein (ATG10)
Vanilla planifolia, MapMan bin assignment (PLAZA 5.0)

Identifier: 19.3.3.3.4
Parent bin: Protein homeostasis > autophagy > phagophore expansion > ATG12-ATG5-ATG16 conjugation system

Genes assigned to this bin (1):
- HPP92_001291
